EMBL GEMs Enterococcus italicus DSM 15952: Lipopolysaccharide Biosynthesis / Recycling
Organism: Enterococcus italicus DSM 15952
4 reactions.
The model file names no subsystems; reactions are grouped by the subsystem or pathway that their identifiers have in BiGG, VMH, KEGG or MetaCyc, so a group may be only a fragment of its pathway.

- Undecaprenyl phosphate + UDPgalactose -> UMP + Undecaprenyl-diphosphate-galactose in the cytosol. Galactosyltransferase LPS O antigen biosynthesis, no gene assigned.
- DTDP-L-rhamnose + Undecaprenyl-diphosphate-galactose -> DTDP + H+ + Undecaprenyl-diphosphate-galactose-rhamnose in the cytosol. Rhamnosyl transferase LPS O antigen biosynthesis, no gene assigned.
- GDP-D-mannose + Undecaprenyl-diphosphate-galactose-rhamnose -> GDP + H+ + Undecaprenyl-diphosphate-galactose-rhamnose-mannose in the cytosol. Mannosyl transferase LPS O antigen biosynthesis, no gene assigned.
- Undecaprenyl-diphosphate-galactose-rhamnose-mannose + CDP-abequose -> CDP + H+ + Undecaprenyl diphosphate galactose-rhamnose-mannose-abequose in the cytosol. Abequosyl transferase LPS O antigen biosynthesis, no gene assigned.